Target: A6IQR4
Organism: Rattus norvegicus (translated from human by orthology)
Identifier: A6IQR4

Regulation collected from pathway and interaction resources:
1. A0A0G2JSI8 regulates transcription of A6IQR4 [HTRIdb; PMID 20610535]
2. Foxp3 regulates transcription of A6IQR4 [HTRIdb; PMID 20554955]